One subsystem of EMBL GEMs Mycoplasma hyorhinis SK76, a genome-scale metabolic model of Mycoplasma hyorhinis SK76: 19 reactions and 9 genes.
The model file names no subsystems; reactions are grouped by the subsystem or pathway that their identifiers have in BiGG, VMH, KEGG or MetaCyc, so a group may be only a fragment of its pathway.

1. Dihydrofolate reductase, EC 1.5.1.3
   7,8-Dihydrofolate + H+ + NADPH <=> NADP+ + 5,6,7,8-Tetrahydrofolate  (cytosol)
   Genes: D2830_RS00315 or D2830_RS03625

2. Fe(III) reduction
   FADH2 + 2 Fe3+ => FAD + 2 Fe2+ + 2 H+  (cytosol)

3. Glutathione oxidoreductase, EC 1.8.1.7
   Oxidized glutathione + H+ + NADPH <=> 2 Reduced glutathione + NADP+  (cytosol)
   Genes: WP_015083971.1

4. Isopentenyl-diphosphate D-isomerase, EC 5.3.3.2
   Isopentenyl diphosphate <=> Dimethylallyl diphosphate  (cytosol)

5. Dimethylallyltranstransferase, EC 2.5.1.1
   Dimethylallyl diphosphate + Isopentenyl diphosphate => Geranyl diphosphate + Diphosphate  (cytosol)

6. Geranyltranstransferase, EC 2.5.1.10
   Geranyl diphosphate + Isopentenyl diphosphate => Farnesyl diphosphate + Diphosphate  (cytosol)

7. Octaprenyl pyrophosphate synthase, EC 2.5.1.90
   Farnesyl diphosphate + 5 Isopentenyl diphosphate => All-trans-Octaprenyl diphosphate + 5 Diphosphate  (cytosol)

8. 1,4-dihydroxy-2-naphthoate octaprenyltransferase
   1,4-Dihydroxy-2-naphthoate + All-trans-Octaprenyl diphosphate => 2-Demethylmenaquinone 8 + CO2 + H+ + Diphosphate  (cytosol)

9. NAD diphosphatase, EC 3.6.1.9
   H2O + NAD+ => AMP + 2 H+ + NMN  (cytosol)
   Genes: WP_015084020.1

10. Nicotinamide-nucleotide adenylyltransferase, EC 2.7.7.18
   ATP + H+ + NMN => NAD+ + Diphosphate  (cytosol)
   Genes: D2830_RS01560

11. NAD synthase (nh3), EC 6.3.1.5
   ATP + Deamino-NAD+ + Ammonium => AMP + H+ + NAD+ + Diphosphate  (cytosol)
   Genes: WP_015084241.1

12. Naphthoate synthase, EC 4.1.3.36
   O-Succinylbenzoyl-CoA => CoA + 1,4-Dihydroxy-2-naphthoate  (cytosol)

13. Riboflavin kinase, EC 2.7.1.26
   ATP + Riboflavin => ADP + FMN + H+  (cytosol)
   Genes: WP_015084249.1

14. FMN adenylyltransferase, EC 2.7.7.2
   ATP + FMN + H+ => FAD + Diphosphate  (cytosol)
   Genes: WP_015084249.1

15. Thiamine kinase, EC 2.7.1.89
   ATP + Thiamin => ADP + H+ + Thiamin monophosphate  (cytosol)
   Genes: D2830_RS01100

16. Thiamine-phosphate kinase, EC 2.7.4.16
   ATP + Thiamin monophosphate => ADP + Thiamine diphosphate  (cytosol)

17. D-alanine transaminase
   D-Alanine + Pyridoxal 5'-phosphate => Pyridoxamine 5'-phosphate + Pyruvate  (cytosol)
   Genes: glyA

18. Pyridoxamine 5'-phosphate oxidase, EC 1.4.3.5
   H2O + O2 + Pyridoxamine 5'-phosphate => Hydrogen peroxide + Ammonium + Pyridoxal 5'-phosphate  (cytosol)

19. Alanine transaminase
   L-Alanine + Pyridoxal 5'-phosphate => Pyridoxamine 5'-phosphate + Pyruvate  (cytosol)
   Genes: glyA

Subsystem: Cofactor and Prosthetic Group Biosynthesis